Organism: Cystobacter fuscus DSM 2262. Proteins placed by automatic annotation (unreviewed entries).

Member: glucose-1-phosphate adenylyltransferase (EC 2.7.7.27). Genes: glgC (D187_005039, S9QRI5), glgC (D187_010272, S9QYC1)
  alpha-D-glucose 1-phosphate + ATP + H(+) = ADP-alpha-D-glucose + diphosphate [RHEA:12120]
Member: starch synthase (EC 2.4.1.21). Genes: glgA (D187_000222, S9PKL9)
  [(1->4)-alpha-D-glucosyl](n) + ADP-alpha-D-glucose = [(1->4)-alpha-D-glucosyl](n+1) + ADP + H(+) [RHEA:18189]
Other members. Genes: glgB (D187_007924, S9P2W5)

Pathway: glycogen biosynthesis (glycan biosynthesis) in Cystobacter fuscus DSM 2262.
